Organism: Powellomyces hirtus. Proteins placed by automatic annotation (unreviewed entries).

Sub-pathway: 2-oxobutanoate from L-threonine
Step 1 of 1: threonine ammonia-lyase (EC 4.3.1.19). Genes: PhCBS80983_g01410 (A0A507EB28), PHI552 (PhCBS80983_g00552, A0A507EG82)
  L-threonine = 2-oxobutanoate + NH4(+) [RHEA:22108]

Sub-pathway: L-isoleucine from 2-oxobutanoate
Step 1 of 4: acetolactate synthase (EC 2.2.1.6). Genes: PhCBS80983_g04713 (A0A507DWS2)
  2 pyruvate + H(+) = (2S)-2-acetolactate + CO2 [RHEA:25249]
Step 3 of 4: dihydroxy-acid dehydratase (EC 4.2.1.9). Genes: ILV3 (PhCBS80983_g06234, A0A507DR17)
  (2R)-2,3-dihydroxy-3-methylbutanoate = 3-methyl-2-oxobutanoate + H2O [RHEA:24809]
  (2R,3R)-2,3-dihydroxy-3-methylpentanoate = (S)-3-methyl-2-oxopentanoate + H2O [RHEA:27694]

Not placed at a step:
Other members. Genes: ILV5 (PhCBS80983_g06179, A0A507DS08), PhCBS80983_g02125 (A0A507E799)

Pathway: L-isoleucine biosynthesis (amino-acid biosynthesis) in Powellomyces hirtus.
